Organism: Dankookia rubra. Proteins placed by automatic annotation (unreviewed entries).

Sub-pathway: pyridoxine 5'-phosphate from D-erythrose 4-phosphate
Step 4 of 5: 4-hydroxythreonine-4-phosphate dehydrogenase (EC 1.1.1.262). Genes: pdxA (E2C06_19540, A0A4R5QEJ9)
  4-(phosphooxy)-L-threonine + NAD(+) = 3-amino-2-oxopropyl phosphate + CO2 + NADH [RHEA:32275]
Step 5 of 5: pyridoxine 5'-phosphate synthase (EC 2.6.99.2). Genes: pdxJ (E2C06_19535, A0A4R5QCP8)
  3-amino-2-oxopropyl phosphate + 1-deoxy-D-xylulose 5-phosphate = pyridoxine 5'-phosphate + phosphate + 2 H2O + H(+) [RHEA:15265]

Pathway: pyridoxine 5'-phosphate biosynthesis (cofactor biosynthesis) in Dankookia rubra.
